PSG5: predicted functional interactions
Reactome functional interaction network. Organism: Homo sapiens.

PSG5 has a predicted functional interaction (classifier score) with PSG1 (0.94).